Phospholipid metabolism in Ellagibacter isourolithinifaciens

Class: Lipid metabolism. Proteins placed by automatic annotation (unreviewed entries).

Member: CDP-diacylglycerol--glycerol-3-phosphate 1-phosphatidyltransferase (EC 2.7.8.5). Genes: pgsA (F8C90_00780, A0A6N6NRP5)
  a CDP-1,2-diacyl-sn-glycerol + sn-glycerol 3-phosphate = a 1,2-diacyl-sn-glycero-3-phospho-(1'-sn-glycero-3'-phosphate) + CMP + H(+) [RHEA:12593]
Member: acyl phosphate:glycerol-3-phosphate acyltransferase (EC 2.3.1.275). Genes: plsY (F8C90_09295, A0A6N6NLH8)
  an acyl phosphate + sn-glycerol 3-phosphate = a 1-acyl-sn-glycero-3-phosphate + phosphate [RHEA:34075]
Member: phosphate acyltransferase (EC 2.3.1.274). Genes: plsX (F8C90_04240, A0A6N6NPH1)
  a fatty acyl-[ACP] + phosphate = an acyl phosphate + holo-[ACP] [RHEA:42292]
Other members. Genes: F8C90_00925 (A0A6N6NVH5)
